Citrulline biosynthesis

Organism: Ficus carica
Source: Plant Reactome R-FCR-1119495; GO: L-citrulline biosynthetic process (GO:0019240)

Inferred computationally, by protein orthology, from the curated rice pathway; names of forms and residue numbers follow that pathway's proteins.

Parent pathway: Amino acid biosynthesis

Steps, following the curated links (steps without a link are placed after those that make their inputs):

Reaction 1: arginase
Inputs: L-Arg + H2O
Outputs: L-Orn + Urea
Location: cytosol
Enzyme or catalyst: FCD_00024905, arginase activity (EC 3.5.3.1)
Where:
  L-Arg = L-argininium(1+)
  L-Orn = L-ornithinium(1+)
Followed by: step 2
Leads on, in another pathway, to: ornithine carbamoyltransferase (in Proline biosynthesis V (from arginine)); Conversion of L-Ornithine to L-citrulline (in Arginine biosynthesis)

Reaction 2: ornithine carbamoyltransferase (L-ornithine to L-citrulline)
Inputs: L-Orn + CAP
Outputs: L-Cit + Pi
Location: cytosol
Where:
  CAP = carbamoyl phosphate(2-)
  L-Cit = L-citrulline zwitterion
Follows, from another pathway: Synthesis of L-Ornithine catalyzed by acetyltransferase (in Arginine biosynthesis); Synthesis of L-Ornithine catalyzed by deacetylase (in Arginine biosynthesis)

Reaction 3: Glutaminase
Inputs: L-Gln + H2O
Outputs: L-Glu + NH3
Location: cytosol
Enzyme or catalyst: FCD_00017383, glutaminase activity (EC 3.5.1.2)
Where:
  L-Gln = L-glutamine zwitterion
  L-Glu = L-glutamate(1-)

Members (2): FCD_00017383, FCD_00024905